Protein pupylation in Streptomyces griseofuscus

Class: Protein modification. Proteins placed by automatic annotation (unreviewed entries).

Other members. Genes: pafA (CQW44_17180, A0A426S6M6)
